Fatty acids biosynthesis in Pukyongiella litopenaei SH-1

Genome GCF_003008555.2 (Alphaproteobacteria); 14 of 15 orthologous groups present.

- AccA, Acetyl-CoA carboxylase alpha subunit (COG0825; EC 6.4.1.2): C6Y53_RS00440 (WP_106470642.1, 320 aa)
  hydrogencarbonate + acetyl-CoA + ATP = malonyl-CoA + ADP + phosphate + H(+)
- AccB, Biotin carboxyl carrier protein (COG0511): C6Y53_RS00360 (WP_106470626.1, 165 aa), C6Y53_RS14020 (WP_106472989.1, 453 aa)
- AccD, Acetyl-CoA carboxylase beta subunit (COG0777; EC 6.4.1.2): C6Y53_RS05785 (WP_106471576.1, 299 aa)
  hydrogencarbonate + acetyl-CoA + ATP = malonyl-CoA + ADP + phosphate + H(+)
- FabD, Malonyl CoA-acyl carrier protein transacylase (COG0331; EC 2.3.1.39): C6Y53_RS06805 (WP_106471754.1, 344 aa), C6Y53_RS12995 (WP_106472806.1, 312 aa)
  holo-[ACP] + malonyl-CoA = malonyl-[ACP] + CoA
- FabH, 3-oxoacyl-[acyl-carrier-protein] synthase III (COG0332; EC 2.3.1.41;EC 2.3.1.180): C6Y53_RS02645 (WP_106471008.1, 375 aa), C6Y53_RS18930 (WP_106473845.1, 323 aa)
  a fatty acyl-[ACP] + malonyl-[ACP] + H(+) = a 3-oxoacyl-[ACP] + holo-[ACP] + CO2; malonyl-[ACP] + acetyl-CoA + H(+) = 3-oxobutanoyl-[ACP] + CO2 + CoA
- FabG, 3-oxoacyl-[acyl-carrier-protein] reductase (COG1028; EC 1.1.1.100): C6Y53_RS01265 (WP_106470783.1, 257 aa), C6Y53_RS02270 (WP_106470945.1, 254 aa), C6Y53_RS02960 (WP_106471062.1, 219 aa), C6Y53_RS03035 (WP_211299511.1, 271 aa), C6Y53_RS04840 (WP_106471405.1, 259 aa), C6Y53_RS05050 (WP_106471441.1, 252 aa), C6Y53_RS06875 (WP_106471768.1, 257 aa), C6Y53_RS06935 (WP_106471780.1, 255 aa), C6Y53_RS08040 (WP_106471963.1, 244 aa), C6Y53_RS08380 (WP_106472023.1, 240 aa), C6Y53_RS10075 (WP_106472317.1, 268 aa), C6Y53_RS11775 (WP_106472598.1, 246 aa), C6Y53_RS12075 (WP_106472650.1, 250 aa), C6Y53_RS12125 (WP_106472657.1, 259 aa), C6Y53_RS12195 (WP_106472670.1, 249 aa), C6Y53_RS13000 (WP_106472807.1, 245 aa), C6Y53_RS13160 (WP_106472836.1, 252 aa), C6Y53_RS13235 (WP_106472850.1, 256 aa), C6Y53_RS13890 (WP_106472968.1, 259 aa), C6Y53_RS14335 (WP_106473047.1, 249 aa), C6Y53_RS15450 (WP_106473253.1, 248 aa), C6Y53_RS18490 (WP_106473767.1, 256 aa), C6Y53_RS18560 (WP_106473779.1, 309 aa), C6Y53_RS18895 (WP_106473839.1, 251 aa)
  a (3R)-hydroxyacyl-[ACP] + NADP(+) = a 3-oxoacyl-[ACP] + NADPH + H(+)
- FabA, 3-hydroxymyristoyl/3-hydroxydecanoyl-[acyl carrier protein] dehydratase (COG0764; EC 4.2.1.59): C6Y53_RS10895 (WP_106474053.1, 171 aa), C6Y53_RS16770 (WP_106473491.1, 155 aa)
  a (3R)-hydroxyacyl-[ACP] = a (2E)-enoyl-[ACP] + H2O
- FabI, Enoyl-[acyl-carrier-protein] reductase (COG0623; EC 1.3.1.9): C6Y53_RS10885 (WP_106474052.1, 263 aa), C6Y53_RS17260 (WP_106473573.1, 268 aa)
  a 2,3-saturated acyl-[ACP] + NAD(+) = a (2E)-enoyl-[ACP] + NADH + H(+)
- FabB, 3-oxoacyl-[acyl-carrier-protein] synthase (COG0304; EC 2.3.1.41): C6Y53_RS01160 (WP_106470766.1, 402 aa), C6Y53_RS10890 (WP_106472460.1, 409 aa), C6Y53_RS13020 (WP_106472811.1, 419 aa)
  a fatty acyl-[ACP] + malonyl-[ACP] + H(+) = a 3-oxoacyl-[ACP] + holo-[ACP] + CO2
- PaaJ, Acetyl-CoA acetyltransferase (COG0183; EC 2.3.1.9): C6Y53_RS05705 (WP_106471562.1, 397 aa), C6Y53_RS07740 (WP_106471909.1, 391 aa), C6Y53_RS08375 (WP_106472022.1, 391 aa), C6Y53_RS08785 (WP_106472091.1, 390 aa), C6Y53_RS09960 (WP_106472299.1, 402 aa), C6Y53_RS17705 (WP_106473633.1, 403 aa), C6Y53_RS18555 (WP_106473778.1, 398 aa), C6Y53_RS19685 (WP_149615669.1, 391 aa)
  2 acetyl-CoA = acetoacetyl-CoA + CoA
- FadB, 3-hydroxyacyl-CoA dehydrogenase (COG1250; EC 1.1.1.35): C6Y53_RS04575 (WP_106471356.1, 491 aa), C6Y53_RS08190 (WP_106471988.1, 694 aa), C6Y53_RS09965 (WP_106472300.1, 715 aa), C6Y53_RS11060 (WP_244615009.1, 299 aa), C6Y53_RS12570 (WP_106474095.1, 291 aa), C6Y53_RS17700 (WP_106473632.1, 733 aa)
  a (3S)-3-hydroxyacyl-CoA + NAD(+) = a 3-oxoacyl-CoA + NADH + H(+)
- CaiD, Enoyl-CoA hydratase/carnithine racemase (COG1024; EC 4.2.1.17;EC 4.2.1.149): C6Y53_RS01315 (WP_106470793.1, 260 aa), C6Y53_RS02430 (WP_106470971.1, 260 aa), C6Y53_RS05040 (WP_106471439.1, 267 aa), C6Y53_RS05535 (WP_106471529.1, 262 aa), C6Y53_RS06680 (WP_106471731.1, 206 aa), C6Y53_RS08190 (WP_106471988.1, 694 aa), C6Y53_RS08465 (WP_106472040.1, 258 aa), C6Y53_RS09965 (WP_106472300.1, 715 aa), C6Y53_RS12095 (WP_106474081.1, 286 aa), C6Y53_RS14830 (WP_106473136.1, 263 aa), C6Y53_RS15970 (WP_106473346.1, 259 aa), C6Y53_RS16020 (WP_106473356.1, 267 aa), C6Y53_RS16205 (WP_106473392.1, 345 aa), C6Y53_RS16840 (WP_106473502.1, 261 aa), C6Y53_RS17330 (WP_106473580.1, 261 aa), C6Y53_RS17700 (WP_106473632.1, 733 aa), C6Y53_RS18510 (WP_106474200.1, 269 aa)
  (1) a 4-saturated-(3S)-3-hydroxyacyl-CoA = a (3E)-enoyl-CoA + H2O. (2) a (3S)-3-hydroxyacyl-CoA = a (2E)-enoyl-CoA + H2O; (R)-carnitinyl-CoA = crotonobetainyl-CoA + H2O
- CaiA, Acyl-CoA dehydrogenase (COG1960; EC 1.3.99.-): C6Y53_RS01065 (WP_106470748.1, 411 aa), C6Y53_RS05035 (WP_106471438.1, 383 aa), C6Y53_RS05560 (WP_106471534.1, 387 aa), C6Y53_RS08180 (WP_106471986.1, 379 aa), C6Y53_RS08185 (WP_106471987.1, 396 aa), C6Y53_RS09425 (WP_106474029.1, 577 aa), C6Y53_RS09910 (WP_106472290.1, 386 aa), C6Y53_RS09920 (WP_211299350.1, 385 aa), C6Y53_RS12325 (WP_106472691.1, 572 aa), C6Y53_RS12515 (WP_106472723.1, 565 aa), C6Y53_RS14005 (WP_106474117.1, 539 aa), C6Y53_RS14840 (WP_106473138.1, 386 aa), C6Y53_RS15670 (WP_106473295.1, 411 aa), C6Y53_RS16210 (WP_106473393.1, 380 aa), C6Y53_RS17715 (WP_106473635.1, 593 aa)
- AcpP, Acyl carrier protein (COG0236): C6Y53_RS01165 (WP_106470767.1, 85 aa), C6Y53_RS13005 (WP_106472808.1, 77 aa)
Not found in this genome: AccC (COG0439)
